Mureine biosynthesis in Cardiobacterium hominis NCTC10426

Genome GCF_900637305.1 (Gammaproteobacteria); 11 of 11 orthologous groups present.

- MurA, UDP-N-acetylglucosamine enolpyruvyl transferase (COG0766; EC 2.5.1.7): EL199_RS11790 (WP_004143096.1, 422 aa)
  phosphoenolpyruvate + UDP-N-acetyl-alpha-D-glucosamine = UDP-N-acetyl-3-O-(1-carboxyvinyl)-alpha-D-glucosamine + phosphate
- MurB, UDP-N-acetylmuramate dehydrogenase (COG0812; 1.3.1.98): EL199_RS11320 (WP_004143264.1, 343 aa)
  UDP-N-acetyl-alpha-D-muramate + NADP(+) = UDP-N-acetyl-3-O-(1-carboxyvinyl)-alpha-D-glucosamine + NADPH + H(+)
- MurC, UDP-N-acetylmuramate-alanine ligase (COG0773; EC 6.3.2.8): EL199_RS11690 (WP_004143133.1, 479 aa)
  UDP-N-acetyl-alpha-D-muramate + L-alanine + ATP = UDP-N-acetyl-alpha-D-muramoyl-L-alanine + ADP + phosphate + H(+)
- MurD, UDP-N-acetylmuramoylalanine-D-glutamate ligase (COG0771; EC 6.3.2.9): EL199_RS11710 (WP_004143127.1, 436 aa)
  UDP-N-acetyl-alpha-D-muramoyl-L-alanine + D-glutamate + ATP = UDP-N-acetyl-alpha-D-muramoyl-L-alanyl-D-glutamate + ADP + phosphate + H(+)
- MurE, UDP-N-acetylmuramyl tripeptide synthase (COG0769; EC 6.3.2.13): EL199_RS11725 (WP_004143124.1, 483 aa)
  UDP-N-acetyl-alpha-D-muramoyl-L-alanyl-D-glutamate + meso-2,6-diaminopimelate + ATP = UDP-N-acetyl-alpha-D-muramoyl-L-alanyl-gamma-D-glutamyl-meso-2,6-diaminopimelate + ADP + phosphate + H(+)
- MurF, UDP-N-acetylmuramyl pentapeptide synthase (COG0770; EC 6.3.2.10): EL199_RS11720 (WP_004143125.1, 451 aa)
  UDP-N-acetyl-alpha-D-muramoyl-L-alanyl-gamma-D-glutamyl-L-lysine + D-alanyl-D-alanine + ATP = UDP-N-acetyl-alpha-D-muramoyl-L-alanyl-gamma-D-glutamyl-L-lysyl-D-alanyl-D-alanine + ADP + phosphate + H(+)
- Rfe, UDP-N-acetylmuramyl pentapeptide phosphotransferase/UDP-N-acetylglucosamine-1-phosphate transferase (COG0472; EC 2.7.8.13): EL199_RS11715 (WP_004143126.1, 360 aa)
  UDP-N-acetyl-alpha-D-muramoyl-L-alanyl-gamma-D-glutamyl-L-lysyl-D-alanyl-D-alanine + di-trans,octa-cis-undecaprenyl phosphate = Mur2Ac(oyl-L-Ala-gamma-D-Glu-L-Lys-D-Ala-D-Ala)-di-trans,octa-cis-undecaprenyl diphosphate + UMP
- MurG, UDP-N-acetylglucosamine:LPS N-acetylglucosamine transferase (COG0707; EC 2.4.1.227): EL199_RS11695 (WP_004143131.1, 364 aa)
  Mur2Ac(oyl-L-Ala-gamma-D-Glu-L-Lys-D-Ala-D-Ala)-di-trans,octa-cis-undecaprenyl diphosphate + UDP-N-acetyl-alpha-D-glucosamine = beta-D-GlcNAc-(1->4)-Mur2Ac(oyl-L-Ala-gamma-D-Glu-L-Lys-D-Ala-D-Ala)-di-trans,octa-cis-undecaprenyl diphosphate + UDP + H(+)
- MurI, Glutamate racemase (COG0796; EC 5.1.1.3): EL199_RS01595 (WP_004140965.1, 272 aa)
  L-glutamate = D-glutamate
- DdlA, D-alanine-D-alanine ligase (COG1181; EC 6.3.2.4): EL199_RS11685 (WP_004143140.1, 306 aa)
  2 D-alanine + ATP = D-alanyl-D-alanine + ADP + phosphate + H(+)
- Alr, Alanine racemase (COG0787; EC 5.1.1.1): EL199_RS04605 (WP_040354412.1, 355 aa)
  L-alanine = D-alanine
